Glycolysis in Salinisphaera shabanensis E1L3A

Class: Carbohydrate degradation. Proteins placed by automatic annotation (unreviewed entries).

Sub-pathway: D-glyceraldehyde 3-phosphate and glycerone phosphate from D-glucose
Step 3 of 4: diphosphate--fructose-6-phosphate 1-phosphotransferase (EC 2.7.1.90). Genes: pfp (SSPSH_000359, U2ESF6)
  beta-D-fructose 6-phosphate + diphosphate = beta-D-fructose 1,6-bisphosphate + phosphate + H(+) [RHEA:13613]
Step 4 of 4: fructose-bisphosphate aldolase (EC 4.1.2.13). Genes: SSPSH_002546 (F7QBG7), SSPSH_001085 (U2EQ39)
  beta-D-fructose 1,6-bisphosphate = D-glyceraldehyde 3-phosphate + dihydroxyacetone phosphate [RHEA:14729]

Sub-pathway: D-glyceraldehyde 3-phosphate from glycerone phosphate
Step 1 of 1: triose-phosphate isomerase (EC 5.3.1.1). Genes: tpiA (SSPSH_002355, U2EK59)
  D-glyceraldehyde 3-phosphate = dihydroxyacetone phosphate [RHEA:18585]

Sub-pathway: pyruvate from D-glyceraldehyde 3-phosphate
Step 2 of 5: phosphoglycerate kinase (EC 2.7.2.3). Genes: pgk (SSPSH_001191, U2EPJ4)
  (2R)-3-phosphoglycerate + ATP = (2R)-3-phospho-glyceroyl phosphate + ADP [RHEA:14801]
Step 3 of 5: phosphoglycerate mutase (2,3-diphosphoglycerate-dependent) (EC 5.4.2.11); phosphoglycerate mutase (2,3-diphosphoglycerate-independent) (EC 5.4.2.12). Genes: gpmA (SSPSH_000951, F7Q9A6)
  (2R)-2-phosphoglycerate = (2R)-3-phosphoglycerate [RHEA:15901]
Step 4 of 5: phosphopyruvate hydratase (EC 4.2.1.11). Genes: eno (SSPSH_001113, U2G0Z6)
  (2R)-2-phosphoglycerate = phosphoenolpyruvate + H2O [RHEA:10164]
Step 5 of 5: pyruvate kinase (EC 2.7.1.40). Genes: pykA (SSPSH_003367, U2EI71)
  pyruvate + ATP = phosphoenolpyruvate + ADP + H(+) [RHEA:18157]
